Ribosome - Lysinibacillus fusiformis
KEGG pathway lfu03010
Organism: Lysinibacillus fusiformis (Prokaryotes > Bacteria > Bacilli > Lysinibacillus)
Projected from a reference pathway through KEGG orthologs, so not all of it need apply to this organism.
Class: Genetic Information Processing > Translation

Genes:
  HR49_16675: 30S ribosomal protein S1 [K02945]
  HR49_18350: 30S ribosomal protein S2 [K02967]
  HR49_00920: 30S ribosomal protein S3 [K02982]
  HR49_06245: 30S ribosomal protein S4 [K02986]
  HR49_00975: 30S ribosomal protein S5 [K02988]
  HR49_00175: 30S ribosomal protein S6 [K02990]
  HR49_00845: 30S ribosomal protein S7 [K02992]
  HR49_00960: 30S ribosomal protein S8 [K02994]
  HR49_01055: 30S ribosomal protein S9 [K02996]
  HR49_00885: 30S ribosomal protein S10 [K02946]
  HR49_01015: 30S ribosomal protein S11 [K02948]
  HR49_00840: 30S ribosomal protein S12 [K02950]
  HR49_01010: 30S ribosomal protein S13 [K02952]
  rpsN (HR49_00955): 30S ribosomal protein S14 [K02954]
  HR49_18255: 30S ribosomal protein S15 [K02956]
  rpsP (HR49_18635): 30S ribosomal protein S16 [K02959]
  HR49_00935: 30S ribosomal protein S17 [K02961]
  HR49_00185: 30S ribosomal protein S18 [K02963]
  HR49_00910: 30S ribosomal protein S19 [K02965]
  HR49_07665: 30S ribosomal protein S20 [K02968]
  HR49_07920: 30S ribosomal protein S21 [K02970]
  HR49_00805: 50S ribosomal protein L1 [K02863]
  rplB (HR49_00905): 50S ribosomal protein L2 [K02886]
  HR49_00890: 50S ribosomal protein L3 [K02906]
  HR49_00895: 50S ribosomal protein L4 [K02926]
  HR49_00950: 50S ribosomal protein L5 [K02931]
  HR49_00965: 50S ribosomal protein L6 [K02933]
  rplL (HR49_00815): 50S ribosomal protein L7/L12 [K02935]
  HR49_00200: 50S ribosomal protein L9 [K02939]
  HR49_00810: 50S ribosomal protein L10 [K02864]
  HR49_00800: 50S ribosomal protein L11 [K02867]
  HR49_01050: 50S ribosomal protein L13 [K02871]
  HR49_00940: 50S ribosomal protein L14 [K02874]
  HR49_00985: 50S ribosomal protein L15 [K02876]
  HR49_00925: 50S ribosomal protein L16 [K02878]
  HR49_01025: 50S ribosomal protein L17 [K02879]
  HR49_00970: 50S ribosomal protein L18 [K02881]
  HR49_18615: 50S ribosomal protein L19 [K02884]
  HR49_06510: 50S ribosomal protein L20 [K02887]
  HR49_07180: 50S ribosomal protein L21 [K02888]
  HR49_00915: 50S ribosomal protein L22 [K02890]
  HR49_00900: 50S ribosomal protein L23 [K02892]
  HR49_00945: 50S ribosomal protein L24 [K02895]
  HR49_23505: 50S ribosomal protein L25 [K02897]
  HR49_09700: 50S ribosomal protein L25 [K02897]
  HR49_07190: 50S ribosomal protein L27 [K02899]
  HR49_18745: 50S ribosomal protein L28 [K02902]
  HR49_00930: 50S ribosomal protein L29 [K02904]
  HR49_00980: 50S ribosomal protein L30 [K02907]
  HR49_21060: 50S ribosomal protein L31 [K02909]
  rpmF (HR49_19105): 50S ribosomal protein L32 [K02911]
  HR49_02040: 50S ribosomal protein L33 [K02913]
  HR49_00095: 50S ribosomal protein L34 [K02914]
  rpmI (HR49_06505): 50S ribosomal protein L35 [K02916]
  rpmJ (HR49_01005): 50S ribosomal protein L36 [K02919]
  HR49_00835: ribosomal protein L7Ae-like protein [K07590]
  HR49_00025: 16S ribosomal RNA [K01977]
  HR49_02750: 16S ribosomal RNA [K01977]
  HR49_23645: 16S ribosomal RNA [K01977]
  HR49_05475: 16S ribosomal RNA [K01977]
  HR49_22720: 16S ribosomal RNA [K01977]
  HR49_01170: 16S ribosomal RNA [K01977]
  HR49_00055: 16S ribosomal RNA [K01977]
  HR49_23275: 16S ribosomal RNA [K01977]
  HR49_21605: 16S ribosomal RNA [K01977]
  HR49_23335: 16S ribosomal RNA [K01977]
  HR49_03970: 16S ribosomal RNA [K01977]
  HR49_03340: 16S ribosomal RNA [K01977]
  HR49_23820: 16S ribosomal RNA [K01977]
  HR49_23835: 23S ribosomal RNA [K01980]
  HR49_00040: 23S ribosomal RNA [K01980]
  HR49_03975: 23S ribosomal RNA [K01980]
  HR49_05480: 23S ribosomal RNA [K01980]
  HR49_23330: 23S ribosomal RNA [K01980]
  HR49_23640: 23S ribosomal RNA [K01980]
  HR49_03345: 23S ribosomal RNA [K01980]
  HR49_02755: 23S ribosomal RNA [K01980]
  HR49_23260: 23S ribosomal RNA [K01980]
  HR49_23815: 23S ribosomal RNA [K01980]
  HR49_22715: 23S ribosomal RNA [K01980]
  HR49_01175: 23S ribosomal RNA [K01980]
  HR49_21600: 23S ribosomal RNA [K01980]
  HR49_00020: 23S ribosomal RNA [K01980]
  HR49_01180: 5S ribosomal RNA [K01985]
  HR49_00015: 5S ribosomal RNA [K01985]
  HR49_23255: 5S ribosomal RNA [K01985]
  HR49_05615: 5S ribosomal RNA [K01985]
  HR49_05485: 5S ribosomal RNA [K01985]
  HR49_23325: 5S ribosomal RNA [K01985]
  HR49_00035: 5S ribosomal RNA [K01985]
  HR49_23635: 5S ribosomal RNA [K01985]
  HR49_03350: 5S ribosomal RNA [K01985]
  HR49_03980: 5S ribosomal RNA [K01985]
  HR49_23830: 5S ribosomal RNA [K01985]
  HR49_23810: 5S ribosomal RNA [K01985]
  HR49_21595: 5S ribosomal RNA [K01985]
  HR49_02760: 5S ribosomal RNA [K01985]
  HR49_22710: 5S ribosomal RNA [K01985]
